Pathway: Tyrosine metabolism - Limnobaculum zhutongyuii
KEGG pathway prag00350
Organism: Limnobaculum zhutongyuii (Prokaryotes > Bacteria > Enterobacteria > Limnobaculum)
Genes are placed on KEGG's reference pathway by orthology. The organism may not use every step.
Class: Metabolism > Amino acid metabolism

[Homoprotocatechuate degradation, homoprotocatechuate => 2-oxohept-3-enedioate (module M00533, complete in this genome)]
1) 3,4-Dihydroxyphenylacetate <=> 2-Hydroxy-5-carboxymethylmuconate semialdehyde. 3,4-Dihydroxyphenylacetate + Oxygen <=> 2-Hydroxy-5-carboxymethylmuconate semialdehyde (R03303, EC 1.13.11.15). Catalysed by 3,4-dihydroxyphenylacetate 2,3-dioxygenase: hpaD (EKN56_03320).
2) 2-Hydroxy-5-carboxymethylmuconate semialdehyde <=> 5-Carboxymethyl-2-hydroxymuconate. 2-Hydroxy-5-carboxymethylmuconate semialdehyde + NAD+ + H2O <=> 5-Carboxymethyl-2-hydroxymuconate + NADH + H+ (R04418, EC 1.2.1.60). Catalysed by 5-carboxymethyl-2-hydroxymuconic-semialdehyde dehydrogenase: hpaE (EKN56_03325).
3) 5-Carboxymethyl-2-hydroxymuconate <=> 5-Carboxy-2-oxohept-3-enedioate (R04379, EC 5.3.3.10). Catalysed by 5-carboxymethyl-2-hydroxymuconate isomerase: EKN56_02465, EKN56_03315.
4) 5-Carboxy-2-oxohept-3-enedioate => 2-Hydroxyhepta-2,4-dienedioate. 5-Carboxy-2-oxohept-3-enedioate <=> 2-Hydroxyhepta-2,4-dienedioate + CO2 (R04380, EC 4.1.1.68). Catalysed by 5-oxopent-3-ene-1,2,5-tricarboxylate decarboxylase / 2-hydroxyhepta-2,4-diene-1,7-dioate isomerase: EKN56_03330, EKN56_03335.
5) 2-Hydroxyhepta-2,4-dienedioate <=> 2-Oxohept-3-enedioate. 2-Oxohept-3-enedioate <=> 2-Hydroxyhepta-2,4-dienedioate (R04134, EC 5.3.3.-). Catalysed by 5-oxopent-3-ene-1,2,5-tricarboxylate decarboxylase / 2-hydroxyhepta-2,4-diene-1,7-dioate isomerase: EKN56_03330, EKN56_03335.

[Further reactions]
L-Tyrosine <=> 3-(4-Hydroxyphenyl)pyruvate. L-Tyrosine + 2-Oxoglutarate <=> 3-(4-Hydroxyphenyl)pyruvate + L-Glutamate (R00734, EC 2.6.1.1, 2.6.1.57, 2.6.1.9). Catalysed by aspartate aminotransferase: EKN56_04975; histidinol-phosphate aminotransferase: EKN56_09840, EKN56_16760; aromatic-amino-acid transaminase: EKN56_09725.
4-Maleylacetoacetate <=> 4-Fumarylacetoacetate (R03181, EC 5.2.1.2). Catalysed by maleylacetoacetate isomerase: maiA (EKN56_19225).
L-Tyrosine <=> Phenol. L-Tyrosine + H2O <=> Phenol + Pyruvate + Ammonia (R00728, EC 4.1.99.2). Catalysed by tyrosine phenol-lyase: EKN56_12310, EKN56_08045.
2,5-Dihydroxybenzoate => Maleylpyruvate. 2,5-Dihydroxybenzoate + Oxygen <=> Maleylpyruvate (R02656, EC 1.13.11.4). Catalysed by gentisate 1,2-dioxygenase: gtdA (EKN56_19235).
3-Fumarylpyruvate => Pyruvate + Fumarate. 3-Fumarylpyruvate + H2O <=> Fumarate + Pyruvate (R01085, EC 3.7.1.20). Catalysed by fumarylpyruvate hydrolase: EKN56_19230.
4-Hydroxyphenylacetate => 3,4-Dihydroxyphenylacetate. 4-Hydroxyphenylacetate + Oxygen + NADH + H+ <=> 3,4-Dihydroxyphenylacetate + NAD+ + H2O (R02698, EC 1.14.14.9). Catalysed by 4-hydroxyphenylacetate 3-hydroxylase, reductase component: EKN56_03280; 4-hydroxyphenylacetate 3-monooxygenase: EKN56_03285.
2-Hydroxyhepta-2,4-dienedioate => 2,4-Dihydroxyhept-2-enedioate. 2-Hydroxyhepta-2,4-dienedioate + H2O <=> 2,4-Dihydroxyhept-2-enedioate (R06897, EC 4.2.1.-). Catalysed by 2-oxo-hept-3-ene-1,7-dioate hydratase: hpaH (EKN56_03305).
2,4-Dihydroxyhept-2-enedioate => Succinate semialdehyde. Succinate semialdehyde + Pyruvate <=> 2,4-Dihydroxyhept-2-enedioate (R01647, EC 4.1.2.52). Catalysed by 4-hydroxy-2-oxoheptanedioate aldolase: hpaI (EKN56_03300).
Succinate semialdehyde => Succinate. Succinate semialdehyde + NAD+ + H2O <=> Succinate + NADH + H+ (R00713, EC 1.2.1.16). Catalysed by succinate-semialdehyde dehydrogenase / glutarate-semialdehyde dehydrogenase: EKN56_00155, EKN56_03310.
Succinate semialdehyde => Succinate. Succinate semialdehyde + NADP+ + H2O <=> Succinate + NADPH + H+ (R00714, EC 1.2.1.16, 1.2.1.79). Catalysed by succinate-semialdehyde dehydrogenase / glutarate-semialdehyde dehydrogenase: EKN56_00155, EKN56_03310.
2-Oxohept-3-enedioate => 2,4-Dihydroxyhept-2-enedioate. 2-Oxohept-3-enedioate + H2O <=> 2,4-Dihydroxyhept-2-enedioate (R04132, EC 4.2.1.-). Catalysed by 2-oxo-hept-3-ene-1,7-dioate hydratase: hpaH.
3,4-Dihydroxyphenylethyleneglycol <=> 3,4-Dihydroxymandelaldehyde. 3,4-Dihydroxyphenylethyleneglycol + NAD+ <=> 3,4-Dihydroxymandelaldehyde + NADH + H+ (R04880, EC 1.1.1.1). Catalysed by S-(hydroxymethyl)glutathione dehydrogenase / alcohol dehydrogenase: EKN56_07775; acetaldehyde dehydrogenase / alcohol dehydrogenase: adhE (EKN56_06540).

[Modules complete in this genome]
Homoprotocatechuate degradation, homoprotocatechuate => 2-oxohept-3-enedioate (M00533)
